CMP-3-deoxy-D-manno-octulosonate biosynthesis in Winogradskyella aurantia

Class: Nucleotide-sugar biosynthesis. Proteins placed by automatic annotation (unreviewed entries).

Sub-pathway: CMP-3-deoxy-D-manno-octulosonate from 3-deoxy-D-manno-octulosonate and CTP
Step 1 of 1: 3-deoxy-manno-octulosonate cytidylyltransferase (EC 2.7.7.38). Genes: kdsB (CA834_09565, A0A265UTR3)
  3-deoxy-alpha-D-manno-oct-2-ulosonate + CTP = CMP-3-deoxy-beta-D-manno-octulosonate + diphosphate [RHEA:23448]
